N(7)-methylguanine-tRNA biosynthesis in Rhizobium mesoamericanum STM3625

Class: tRNA modification. Proteins placed by automatic annotation (unreviewed entries).

Member: tRNA (guanine(46)-N(7))-methyltransferase (EC 2.1.1.33). Genes: trmB (BN77_1252, K0PJM4)
  guanosine(46) in tRNA + S-adenosyl-L-methionine = N(7)-methylguanosine(46) in tRNA + S-adenosyl-L-homocysteine [RHEA:42708]
